Organism: Streptomyces seoulensis. Proteins placed by automatic annotation (unreviewed entries).

Other members. Genes: efp (D0Z67_04340, A0A4P6TQV3)

Pathway: polypeptide chain elongation (protein biosynthesis) in Streptomyces seoulensis.
